Organism: Pelusios castaneus. Proteins placed by automatic annotation (unreviewed entries).

Sub-pathway: IMP from AMP
Step 1 of 1: AMP deaminase (EC 3.5.4.6). Genes: ENSPCEG00000015226.1 (A0A8C8SF07), ENSPCEG00000019365.1 (A0A8C8SYM9)
  AMP + H2O + H(+) = IMP + NH4(+) [RHEA:14777]

Sub-pathway: IMP from hypoxanthine
Step 1 of 1: hypoxanthine phosphoribosyltransferase (EC 2.4.2.8). Genes: ENSPCEG00000015763.1 (A0A8C8SIL4)
  GMP + diphosphate = guanine + 5-phospho-alpha-D-ribose 1-diphosphate [RHEA:25424]
  IMP + diphosphate = hypoxanthine + 5-phospho-alpha-D-ribose 1-diphosphate [RHEA:17973]

Not placed at a step:
Other members. Genes: ENSPCEG00000018564.1 (A0A8C8SVV0)

Pathway: IMP biosynthesis via salvage pathway (purine metabolism) in Pelusios castaneus.
